Selenocysteinyl-tRNA(Sec) biosynthesis in Psychrobacillus insolitus

Class: Aminoacyl-tRNA biosynthesis. Proteins placed by automatic annotation (unreviewed entries).

Sub-pathway: L-seryl-tRNA(Sec) from L-serine and tRNA(Sec)
Step 1 of 1: serine--tRNA ligase (EC 6.1.1.11). Genes: serS (C7437_11813, A0A2W7MB48)
  tRNA(Sec) + L-serine + ATP = L-seryl-tRNA(Sec) + AMP + diphosphate + H(+) [RHEA:42580]
  tRNA(Ser) + L-serine + ATP = L-seryl-tRNA(Ser) + AMP + diphosphate + H(+) [RHEA:12292]
